Pyruvate metabolism - Vibrio atlanticus
KEGG pathway vsp00620
Organism: Vibrio atlanticus (Prokaryotes > Bacteria > other Gammaproteobacteria > Vibrio)
Derived from the reference map by orthology, which does not show that the pathway is active here.
Class: Metabolism > Carbohydrate metabolism

Pyruvate oxidation, pyruvate => acetyl-CoA (module M00307, complete in this genome):
(1) Pyruvate + Thiamin diphosphate => 2-(alpha-Hydroxyethyl)thiamine diphosphate. Pyruvate + Thiamin diphosphate <=> 2-(alpha-Hydroxyethyl)thiamine diphosphate + CO2 (R00014, EC 1.2.4.1). Catalysed by pyruvate dehydrogenase E1 component: VS_2542.
(2) 2-(alpha-Hydroxyethyl)thiamine diphosphate + Enzyme N6-(lipoyl)lysine <=> [Dihydrolipoyllysine-residue acetyltransferase] S-acetyldihydrolipoyllysine + Thiamin diphosphate (R03270, EC 1.2.4.1). Catalysed by pyruvate dehydrogenase E1 component: VS_2542.
(3) [Dihydrolipoyllysine-residue acetyltransferase] S-acetyldihydrolipoyllysine <=> Acetyl-CoA + Enzyme N6-(dihydrolipoyl)lysine. Acetyl-CoA + Enzyme N6-(dihydrolipoyl)lysine <=> CoA + [Dihydrolipoyllysine-residue acetyltransferase] S-acetyldihydrolipoyllysine (R02569, EC 2.3.1.12). Catalysed by pyruvate dehydrogenase E2 component (dihydrolipoyllysine-residue acetyltransferase): VS_2541.
  Alternative to steps 1-3: Pyruvate => Acetyl-CoA. Pyruvate + CoA + NAD+ <=> Acetyl-CoA + CO2 + NADH + H+ (R00209, EC 1.2.1.104). Catalysed by pyruvate dehydrogenase E1 component: VS_2542; dihydrolipoyl dehydrogenase: VS_2540, VS_2881; pyruvate dehydrogenase E2 component (dihydrolipoyllysine-residue acetyltransferase): VS_2541.
(4) Enzyme N6-(dihydrolipoyl)lysine <=> Enzyme N6-(lipoyl)lysine. Enzyme N6-(dihydrolipoyl)lysine + NAD+ <=> Enzyme N6-(lipoyl)lysine + NADH + H+ (R07618, EC 1.8.1.4). Catalysed by dihydrolipoyl dehydrogenase: VS_2540, VS_2881.

Phosphate acetyltransferase-acetate kinase pathway, acetyl-CoA => acetate (module M00579, complete in this genome):
(1) Acetyl-CoA <=> Acetyl phosphate. Acetyl-CoA + Orthophosphate <=> CoA + Acetyl phosphate (R00230, EC 2.3.1.8). Catalysed by phosphate acetyltransferase: VS_0997.
(2) Acetyl phosphate <=> Acetate. ATP + Acetate <=> ADP + Acetyl phosphate (R00315, EC 2.7.2.1). Catalysed by acetate kinase: VS_0998, VS_II1135.

CAM (Crassulacean acid metabolism), dark (module M00168, complete in this genome):
(1) Phosphoenolpyruvate + CO2 => Oxaloacetate. Orthophosphate + Oxaloacetate <=> H2O + Phosphoenolpyruvate + CO2 (R00345, EC 4.1.1.31). Catalysed by phosphoenolpyruvate carboxylase: VS_2890.
(2) Oxaloacetate <=> (S)-Malate. (S)-Malate + NAD+ <=> Oxaloacetate + NADH + H+ (R00342, EC 1.1.1.37). Catalysed by malate dehydrogenase: VS_0358.

Further reactions:
  (S)-Malate <=> Pyruvate + CO2. (S)-Malate + NADP+ <=> Pyruvate + CO2 + NADPH + H+ (R00216, EC 1.1.1.40). Catalysed by malate dehydrogenase (oxaloacetate-decarboxylating)(NADP+): VS_2896.
  Pyruvate <=> Phosphoenolpyruvate. ATP + Pyruvate + H2O <=> AMP + Phosphoenolpyruvate + Orthophosphate (R00199, EC 2.7.9.2). Catalysed by pyruvate, water dikinase: VS_1407, VS_II1225.
  Phosphoenolpyruvate => Pyruvate. ATP + Pyruvate <=> ADP + Phosphoenolpyruvate (R00200, EC 2.7.1.40). Catalysed by pyruvate kinase: VS_0392, VS_1037.
  Acetyl phosphate => Acetate. Acetyl phosphate + H2O <=> Acetate + Orthophosphate (R00317, EC 3.6.1.7). Catalysed by acylphosphatase: VS_1397.
  Acetyl-CoA + Formate <=> Pyruvate. Acetyl-CoA + Formate <=> CoA + Pyruvate (R00212, EC 2.3.1.54). Catalysed by formate C-acetyltransferase: VS_1052.
  Acetate <=> Acetyl adenylate. ATP + Acetate <=> Diphosphate + Acetyl adenylate (R00316, EC 6.2.1.1). Catalysed by acetyl-CoA synthetase: VS_2942.
  Acetyl adenylate <=> Acetyl-CoA. Acetyl adenylate + CoA <=> AMP + Acetyl-CoA (R00236, EC 6.2.1.1). Catalysed by acetyl-CoA synthetase: VS_2942.
  Acetyl-CoA => Acetoacetyl-CoA. 2 Acetyl-CoA <=> CoA + Acetoacetyl-CoA (R00238, EC 2.3.1.9). Catalysed by acetyl-CoA C-acetyltransferase: VS_II0585.
  Acetyl-CoA => (S)-Malate. (S)-Malate + CoA <=> Acetyl-CoA + H2O + Glyoxylate (R00472, EC 2.3.3.9). Catalysed by malate synthase: VS_II0266.
  (S)-Malate <=> Pyruvate. (S)-Malate + NAD+ <=> Pyruvate + CO2 + NADH + H+ (R00214, EC 1.1.1.38). Catalysed by malate dehydrogenase (oxaloacetate-decarboxylating): VS_1202.
  Acetyl-CoA => Malonyl-CoA. ATP + Acetyl-CoA + HCO3- <=> ADP + Orthophosphate + Malonyl-CoA (R00742, EC 6.4.1.2). Catalysed by acetyl-CoA carboxylase, biotin carboxylase subunit: VS_2945; acetyl-CoA carboxylase carboxyl transferase subunit alpha: VS_2336; acetyl-CoA carboxylase carboxyl transferase subunit beta: VS_0904; acetyl-CoA carboxylase biotin carboxyl carrier protein: VS_2944.
  Acetyl-CoA => alpha-Isopropylmalate. alpha-Isopropylmalate + CoA <=> Acetyl-CoA + 3-Methyl-2-oxobutanoic acid + H2O (R01213, EC 2.3.3.13). Catalysed by 2-isopropylmalate synthase: VS_0380.
  (R)-Lactate => Pyruvate. (R)-Lactate + Acceptor <=> Pyruvate + Reduced acceptor (R00297, EC 1.1.99.6). Catalysed by D-lactate dehydrogenase: VS_II1399.
  (R)-Lactate <=> Pyruvate. (R)-Lactate + NAD+ <=> Pyruvate + NADH + H+ (R00704, EC 1.1.1.28). Catalysed by D-lactate dehydrogenase: VS_II0150.
  Oxaloacetate <=> Phosphoenolpyruvate. ATP + Oxaloacetate <=> ADP + Phosphoenolpyruvate + CO2 (R00341, EC 4.1.1.49). Catalysed by phosphoenolpyruvate carboxykinase (ATP): VS_0131.
  Phosphoenolpyruvate => Pyruvate. Nucleoside triphosphate + Pyruvate <=> NDP + Phosphoenolpyruvate (R02320, EC 2.7.1.40). Catalysed by pyruvate kinase: VS_0392, VS_1037.
  Oxaloacetate => Pyruvate. Oxaloacetate + 2 Sodium cation <=> Pyruvate + CO2 + 2 Sodium cation (R12212, EC 7.2.4.2). Catalysed by oxaloacetate decarboxylase (Na+ extruding) subunit alpha: VS_2569; oxaloacetate decarboxylase (Na+ extruding) subunit gamma: VS_2570; carboxybiotin decarboxylase: VS_2568.
  (S)-Malate <=> Fumarate. (S)-Malate <=> Fumarate + H2O (R01082, EC 4.2.1.2). Catalysed by fumarate hydratase, class I: VS_1797; fumarate hydratase, class II: VS_2937.
  Fumarate => Succinate. Quinone + Succinate <=> Hydroquinone + Fumarate (R02164, EC 1.3.5.1). Catalysed by succinate dehydrogenase flavoprotein subunit: VS_0248; succinate dehydrogenase iron-sulfur subunit: VS_0247; succinate dehydrogenase subunit C: VS_0246; succinate dehydrogenase subunit D: VS_0245.
  (S)-Lactate => Pyruvate. (S)-Lactate + 2 Ferricytochrome c <=> Pyruvate + 2 Ferrocytochrome c + 2 H+ (R00196, EC 1.1.2.3). Catalysed by L-lactate dehydrogenase (cytochrome): VS_II1398.
  Acetaldehyde <=> Acetyl-CoA. Acetaldehyde + CoA + NAD+ <=> Acetyl-CoA + NADH + H+ (R00228, EC 1.2.1.10). Catalysed by acetaldehyde dehydrogenase / alcohol dehydrogenase: VS_0958.
  Acetaldehyde <=> Acetate. Acetaldehyde + NADP+ + H2O <=> Acetate + NADPH + H+ (R00711, EC 1.2.1.-). Catalysed by aldehyde dehydrogenase: VS_II0617, VS_II1334.
  Ethanol <=> Acetaldehyde. Ethanol + NAD+ <=> Acetaldehyde + NADH + H+ (R00754, EC 1.1.1.1). Catalysed by S-(hydroxymethyl)glutathione dehydrogenase / alcohol dehydrogenase: VS_II1327; acetaldehyde dehydrogenase / alcohol dehydrogenase: VS_0958; alcohol dehydrogenase: VS_II0445.
  (R)-S-Lactoylglutathione => (R)-Lactate. (R)-S-Lactoylglutathione + H2O <=> Glutathione + (R)-Lactate (R01736, EC 3.1.2.6). Catalysed by hydroxyacylglutathione hydrolase: VS_1917, VS_2329.
  (R)-S-Lactoylglutathione <=> Methylglyoxal. (R)-S-Lactoylglutathione <=> Glutathione + Methylglyoxal (R02530, EC 4.4.1.5). Catalysed by lactoylglutathione lyase: VS_0970, VS_2096, VS_II0095.

Modules complete in this genome:
  Phosphate acetyltransferase-acetate kinase pathway, acetyl-CoA => acetate (M00579)
  CAM (Crassulacean acid metabolism), dark (M00168)
  Pyruvate oxidation, pyruvate => acetyl-CoA (M00307)
